A KEGG organism pathway
Organism: Neoasaia chiangmaiensis (Prokaryotes > Bacteria > Alphaproteobacteria > Neoasaia)
Genes are placed on KEGG's reference pathway by orthology. The organism may not use every step.

Reactions:
  2,5-Diamino-6-(5-phospho-D-ribosylamino)pyrimidin-4(3H)-one => 5-Amino-6-(5'-phosphoribosylamino)uracil. 2,5-Diamino-6-(5-phospho-D-ribosylamino)pyrimidin-4(3H)-one + H2O <=> 5-Amino-6-(5'-phosphoribosylamino)uracil + Ammonia (R03459, EC 3.5.4.26). Catalysed by diaminohydroxyphosphoribosylaminopyrimidine deaminase / 5-amino-6-(5-phosphoribosylamino)uracil reductase: A0U93_10560.
  5-Amino-6-(5'-phosphoribosylamino)uracil => 5-Amino-6-(5'-phospho-D-ribitylamino)uracil. 5-Amino-6-(5'-phospho-D-ribitylamino)uracil + NADP+ <=> 5-Amino-6-(5'-phosphoribosylamino)uracil + NADPH + H+ (R03458, EC 1.1.1.193). Catalysed by diaminohydroxyphosphoribosylaminopyrimidine deaminase / 5-amino-6-(5-phosphoribosylamino)uracil reductase: A0U93_10560.
  5-Amino-6-(1-D-ribitylamino)uracil + L-3,4-Dihydroxybutan-2-one 4-phosphate => 6,7-Dimethyl-8-(D-ribityl)lumazine. 5-Amino-6-(1-D-ribitylamino)uracil + L-3,4-Dihydroxybutan-2-one 4-phosphate <=> 6,7-Dimethyl-8-(D-ribityl)lumazine + 2 H2O + Orthophosphate (R04457, EC 2.5.1.78). Catalysed by 6,7-dimethyl-8-ribityllumazine synthase: A0U93_10545.
  6,7-Dimethyl-8-(D-ribityl)lumazine => Riboflavin. 2 6,7-Dimethyl-8-(D-ribityl)lumazine <=> Riboflavin + 5-Amino-6-(1-D-ribitylamino)uracil (R00066, EC 2.5.1.9). Catalysed by riboflavin synthase: A0U93_10555.
  Riboflavin => FMN. ATP + Riboflavin <=> ADP + FMN (R00549, EC 2.7.1.26). Catalysed by riboflavin kinase / FMN adenylyltransferase: A0U93_07945.
  FMN => FAD. ATP + FMN <=> Diphosphate + FAD (R00161, EC 2.7.7.2). Catalysed by riboflavin kinase / FMN adenylyltransferase: A0U93_07945.
  FMN => Riboflavin. FMN + H2O <=> Riboflavin + Orthophosphate (R00548, EC 3.1.3.2). Catalysed by acid phosphatase (class A): A0U93_13760; tartrate-resistant acid phosphatase type 5: A0U93_13755.

This pathway is Riboflavin metabolism - Neoasaia chiangmaiensis.
KEGG pathway nch00740
Class: Metabolism > Metabolism of cofactors and vitamins
